Organism: Fictibacillus phosphorivorans. Proteins placed by automatic annotation (unreviewed entries).

Sub-pathway: FAD from FMN
Step 1 of 1: FAD synthase (EC 2.7.7.2); riboflavin kinase (EC 2.7.1.26). Genes: ABE65_008870 (A0A160IL04), AWM68_05925 (A0A163QY09)
  FMN + ATP + H(+) = FAD + diphosphate [RHEA:17237]
  riboflavin + ATP = FMN + ADP + H(+) [RHEA:14357]

Pathway: FAD biosynthesis (cofactor biosynthesis) in Fictibacillus phosphorivorans.
